A KEGG organism pathway
Organism: Enterococcus faecium Aus0085 (Prokaryotes > Bacteria > Bacilli > Enterococcus)
Genes are placed on KEGG's reference pathway by orthology. The organism may not use every step.

[Reactions]
- Catechol => 2-Hydroxymuconate semialdehyde. Catechol + Oxygen <=> 2-Hydroxymuconate semialdehyde (R00816, EC 1.13.11.2). Catalysed by catechol 2,3-dioxygenase: EFAU085_02390.
- 2-Hydroxymuconate <=> gamma-Oxalocrotonate (R03966, EC 5.3.2.6). Catalysed by 4-oxalocrotonate tautomerase: EFAU085_01035.
- 2-Carboxy-2,5-dihydro-5-oxofuran-2-acetate <=> 2-Oxo-2,3-dihydrofuran-5-acetate. 2-Carboxy-2,5-dihydro-5-oxofuran-2-acetate <=> 2-Oxo-2,3-dihydrofuran-5-acetate + CO2 (R03470, EC 4.1.1.44). Catalysed by 4-carboxymuconolactone decarboxylase: EFAU085_01793.
- 3-Sulfocatechol => 2-Hydroxymuconate. 3-Sulfocatechol + Oxygen + H2O <=> 2-Hydroxymuconate + Sulfite (R07795, EC 1.13.11.2). Catalysed by catechol 2,3-dioxygenase: EFAU085_02390.

Name of this pathway: Benzoate degradation - Enterococcus faecium Aus0085
KEGG pathway efau00362
Class: Metabolism > Xenobiotics biodegradation and metabolism
